A KEGG organism pathway
Organism: Bradyrhizobium daqingense (Prokaryotes > Bacteria > Alphaproteobacteria > Bradyrhizobium)
Genes are placed on KEGG's reference pathway by orthology. The organism may not use every step.
Only part of this genome's gene assignments is listed here.

## Genes
- LPJ38_22630: RNA degradosome polyphosphate kinase [K00937; EC 2.7.4.1]
- pnp (LPJ38_03605): polyribonucleotide nucleotidyltransferase [K00962; EC 2.7.7.8]
- eno (LPJ38_25760): phosphopyruvate hydratase [K01689; EC 4.2.1.11]
- rho (LPJ38_04415): transcription termination factor Rho [K03628]
- hfq (LPJ38_24515): host factor-I protein [K03666]
- dnaK (LPJ38_04155): molecular chaperone DnaK [K04043]
- groL (LPJ38_10310): chaperonin GroEL [K04077; EC 5.6.1.7]
- groL (LPJ38_29145): chaperonin GroEL [K04077; EC 5.6.1.7]
- groL (LPJ38_29250): chaperonin GroEL [K04077; EC 5.6.1.7]
- groL (LPJ38_30315): chaperonin GroEL [K04077; EC 5.6.1.7]
- groL (LPJ38_35780): chaperonin GroEL [K04077; EC 5.6.1.7]
- LPJ38_29855: DEAD/DEAH box helicase [K05592; EC 5.6.2.7]
- LPJ38_23420: Rne/Rng family ribonuclease [K08300; EC 3.1.26.12]
- rnr (LPJ38_27575): ribonuclease R [K12573; EC 3.1.13.1]
- ppk2 (LPJ38_17140): polyphosphate kinase [K22468; EC 2.7.4.34]
- ppk2 (LPJ38_20460): polyphosphate kinase [K22468; EC 2.7.4.34]

The pathway described above: RNA degradation - Bradyrhizobium daqingense
KEGG pathway bdg03018
Class: Genetic Information Processing > Folding, sorting and degradation
